Comamonas aquatica CJG

Carbohydrate-active enzymes of this genome, by CAZy family (locus or protein name [GenBank protein]).
Taxonomy ID: 225991
Lineage: cellular organisms; Bacteria; Pseudomonadati; Pseudomonadota; Betaproteobacteria; Burkholderiales; Comamonadaceae; Comamonas
Glycoside Hydrolases (GH) in 10 proteins; GlycosylTransferases (GT) in 14 proteins; Carbohydrate Esterases (CE) in 2 proteins; Carbohydrate-Binding Modules (CBM) in 4 proteins

GH3
  MA05_15045 [ANY63151.1]
GH23
  MA05_07690 [ANY62008.1]
  MA05_06810 [ANY61862.1]
  MA05_04420 [ANY61479.1]
  MA05_16355 [ANY63885.1]
GH23+CBM50
  MA05_12780 [ANY62798.1]
GH73
  MA05_00295 [ANY60829.1]
GH102
  MA05_02290 [ANY61138.1]
GH103
  MA05_13435 [ANY62896.1]
GHnc
  MA05_11555 [ANY62608.1]
GT2
  MA05_01065 [ANY60943.1]
  MA05_14480 [ANY63842.1]
  MA05_01060 [ANY60942.1]
  MA05_04535 [ANY61500.1]
GT19
  MA05_07810 [ANY62025.1]
GT28
  MA05_15345 [ANY63201.1]
GT51
  MA05_15285 [ANY63191.1]
  MA05_16775 [ANY63429.1]
GT104
  MA05_12370 [ANY62736.1]
GT119
  MA05_15350 [ANY63202.1]
  MA05_15260 [ANY63186.1]
GT121
  MA05_01055 (fragment) [ANY60941.1]
GTnc
  MA05_04540 [ANY61501.1]
  MA05_04545 (fragment) [ANY61502.1]
CE4
  MA05_13955 [ANY62977.1]
CE11
  MA05_15315 [ANY63196.1]
CBM50
  MA05_13195 [ANY62858.1]
  MA05_04485 [ANY61492.1]
  MA05_02330 [ANY61144.1]